Organism: Paracoccus salipaludis. Proteins placed by automatic annotation (unreviewed entries).

Sub-pathway: (R)-lactate from methylglyoxal
Step 2 of 2: hydroxyacylglutathione hydrolase (EC 3.1.2.6). Genes: gloB (CK240_04820, A0A2A2GNI4)
  an S-(2-hydroxyacyl)glutathione + H2O = a 2-hydroxy carboxylate + glutathione + H(+) [RHEA:21864]

Pathway: methylglyoxal degradation (secondary metabolite metabolism) in Paracoccus salipaludis.
